# Folate transport and metabolism - Arenibacter algicola
KEGG pathway aalg04981
Organism: Arenibacter algicola (Prokaryotes > Bacteria > Bacteroidota > Arenibacter)
Genes are placed on KEGG's reference pathway by orthology. The organism may not use every step.
Class: Organismal Systems > Digestive system

## Genes
AREALGSMS7_00993: 5-formyltetrahydrofolate cyclo-ligase [K01934; EC 6.3.3.2]
dfrA (AREALGSMS7_00387): dihydrofolate reductase [K00287; EC 1.5.1.3]
glyA (AREALGSMS7_04625): serine hydroxymethyltransferase [K00600; EC 2.1.2.1]
thyA2 (AREALGSMS7_00381): thymidylate synthase 2 [K00560; EC 2.1.1.45]
AREALGSMS7_00350: methionine synthase [K00548; EC 2.1.1.13]
AREALGSMS7_00352: methionine synthase [K00548; EC 2.1.1.13]
